EMBL GEMs Rugamonas rubra ATCC 43154: Phosphate and sulfur
Organism: Rugamonas rubra ATCC 43154
3 reactions.
The model file names no subsystems; reactions are grouped by the subsystem or pathway that their identifiers have in BiGG, VMH, KEGG or MetaCyc, so a group may be only a fragment of its pathway.

reaction | equation | compartment | EC | gene rule | PMID
FDMO_1: FmnRD dependent monooxygenase  methanesulfonate | Methanesulfonate + O2 + Flavin mononucleotide reduced => Formaldehyde + FMN + H+ + H2O + Sulfite | cytosol | - | - | -
FDMO3_1: FMN dependent monooxygenase  hexanesulfonate | O2 + Flavin mononucleotide reduced + Hexanesulfonate => FMN + H+ + H2O + Sulfite + Hexanal | cytosol | - | - | -
FDMO4_1: FMN dependent monooxygenase  taurine | O2 + Taurine + Flavin mononucleotide reduced => FMN + H+ + H2O + Sulfite + Aminoacetaldehyde | cytosol | - | - | -